Organism: Eragrostis curvula
Source: MapMan bin assignment (PLAZA 5.0)

Genes assigned to this bin (1):
- EJB05_43266

MapMan bin: Protein modification > cysteine disulfide formation > endoplasmic reticulum > protein disulfide isomerase (PDI-M)
Identifier: 18.12.1.2
Parent bin: Protein modification > cysteine disulfide formation > endoplasmic reticulum
